# Exopolysaccharide biosynthesis - Antarcticibacterium arcticum
KEGG pathway anp00543
Organism: Antarcticibacterium arcticum (Prokaryotes > Bacteria > Bacteroidota > Antarcticibacterium)
The steps and any description are KEGG's general ones. This genome's genes are matched to them by orthology.
Class: Metabolism > Glycan biosynthesis and metabolism

Genes
FK178_08500: glycosyltransferase family 4 protein [K16703; EC 2.4.-.-]
FK178_06445: glycosyltransferase family 2 protein [K11936; EC 2.4.1.-]
FK178_02405: glycosyltransferase family 2 protein [K11936; EC 2.4.1.-]
FK178_01790: serine acetyltransferase [K00640; EC 2.3.1.30]
FK178_04595: serine acetyltransferase [K00640; EC 2.3.1.30]
